Cell cycle organisation > DNA replication > preinitiation > origin recognition complex
Medicago truncatula, MapMan bin assignment (PLAZA 5.0)

Identifier: 13.2.1.1
Parent bin: Cell cycle organisation > DNA replication > preinitiation
Child terms with annotated genes: Cell cycle organisation > DNA replication > preinitiation > origin recognition complex > component ORC1 (1); Cell cycle organisation > DNA replication > preinitiation > origin recognition complex > component ORC2 (1); Cell cycle organisation > DNA replication > preinitiation > origin recognition complex > component ORC3 (1); Cell cycle organisation > DNA replication > preinitiation > origin recognition complex > component ORC4 (1); Cell cycle organisation > DNA replication > preinitiation > origin recognition complex > component ORC5 (1); Cell cycle organisation > DNA replication > preinitiation > origin recognition complex > component ORC6 (2)

Cell cycle organisation > DNA replication > preinitiation > origin recognition complex > component ORC1 (1):
Medtr8g099640

Cell cycle organisation > DNA replication > preinitiation > origin recognition complex > component ORC2 (1):
- Medtr1g019770

Cell cycle organisation > DNA replication > preinitiation > origin recognition complex > component ORC3 (1):
Medtr5g082610

Cell cycle organisation > DNA replication > preinitiation > origin recognition complex > component ORC4 (1):
Medtr1g109100

Cell cycle organisation > DNA replication > preinitiation > origin recognition complex > component ORC5 (1):
Medtr7g077840

Cell cycle organisation > DNA replication > preinitiation > origin recognition complex > component ORC6 (2):
- Medtr5g040250
- Medtr7g039370
